Target: A6IL81
Organism: Rattus norvegicus (translated from human by orthology)
Evidence: text mining, prediction, high-throughput screens or automatic expansion of pathway diagrams; not curated as such by hand
Identifier: A6IL81

Text-mined or predicted regulation:
Transcription factors without a cited paper, each regulates transcription of A6IL81: A0A8I5ZMQ8, Egr1, Esr1, Foxa1, Hnf4a, Tfap2c [PAZAR, DoRothEA confidence D]; A6JXS1, Nr5a2 [ReMap, DoRothEA confidence D]